Organism: Raphanus raphanistrum
Source: PlantRegMap
Method: promoter scan with the factor's binding motif, no further support

Genes with the motif in their promoter (256):
RrC10159_p2, RrC1026_p1, RrC1035_p2, RrC1036_p5, RrC10599_p1, RrC10686_p2, RrC10696_p1, RrC1077_p3, RrC10896_p1, RrC10937_p1, RrC1106_p5, RrC11165_p1, RrC11224_p1, RrC1125_p1, RrC11292_p3, RrC11480_p1, RrC11515_p1, RrC1154_p1, RrC1155_p1, RrC11590_p1, RrC11791_p1, RrC11896_p1, RrC12036_p1, RrC120_p7, RrC12229_p1,
RrC12245_p1, RrC12439_p1, RrC12445_p1, RrC1251_p3, RrC1252_p5, RrC12597_p1, RrC1272_p5, RrC1277_p1, RrC12878_p1, RrC13207_p3, RrC13338_p2, RrC13546_p1, RrC13551_p2, RrC1356_p5, RrC13623_p1, RrC13761_p1, RrC13789_p1, RrC13846_p1, RrC13859_p1, RrC14049_p1, RrC1404_p1, RrC1417_p6, RrC14265_p1, RrC1435_p4, RrC14398_p1,
RrC14428_p2, RrC14464_p1, RrC1457_p2, RrC1490_p8, RrC1550_p1, RrC1559_p2, RrC1583_p1, RrC15_p11, RrC1608_p1, RrC1615_p5, RrC16342_p1, RrC1637_p4, RrC16516_p1, RrC16744_p1, RrC1679_p1, RrC17676_p1, RrC17717_p1, RrC17745_p1, RrC1784_p7, RrC17878_p2, RrC1832_p4, RrC1868_p3, RrC18725_p1, RrC1873_p2, RrC1877_p5,
RrC1924_p5, RrC19343_p1, RrC1_p19, RrC2044_p3, RrC2046_p2, RrC2050_p3, RrC2053_p2, RrC2063_p4, RrC20709_p1, RrC2091_p1, RrC2103_p1, RrC21879_p2, RrC2211_p4, RrC22359_p1, RrC2245_p2, RrC2274_p1, RrC22799_p1, RrC2287_p1, RrC2292_p8, RrC2309_p1, RrC2344_p3, RrC23598_p1, RrC237_p7, RrC2395_p1, RrC2406_p1,
RrC24110_p1, RrC24229_p1, RrC2438_p2, RrC2482_p1, RrC25252_p1, RrC2530_p1, RrC25399_p1, RrC25490_p1, RrC2585_p1, RrC25931_p1, RrC2599_p4, RrC2694_p3, RrC27029_p1, RrC2719_p5, RrC2771_p3, RrC2805_p1, RrC28212_p1, RrC2897_p2, RrC2901_p2, RrC29_p7, RrC30024_p1, RrC3035_p1, RrC303_p3, RrC3040_p3, RrC3052_p3,
RrC305_p1, RrC3066_p5, RrC30704_p1, RrC3086_p1, RrC309_p9, RrC313_p13, RrC3145_p4, RrC3177_p5, RrC3185_p2, RrC3188_p1, RrC32007_p1, RrC32147_p1, RrC32977_p1, RrC3316_p2, RrC3316_p3, RrC3317_p3, RrC336_p6, RrC33_p11, RrC3419_p2, RrC3442_p2, RrC3485_p3, RrC3489_p1, RrC34_p13, RrC354_p8, RrC358_p2,
RrC36043_p1, RrC3607_p2, RrC3627_p1, RrC363_p5, RrC3651_p2, RrC3652_p2, RrC3655_p5, RrC3678_p2, RrC3698_p1, RrC3715_p4, RrC3809_p1, RrC384_p2, RrC3861_p1, RrC3950_p3, RrC4025_p2, RrC4046_p3, RrC4246_p2, RrC4254_p3, RrC4309_p3, RrC4333_p1, RrC436_p5, RrC4428_p2, RrC4475_p3, RrC4511_p1, RrC4570_p2,
RrC4581_p3, RrC46259_p1, RrC4661_p1, RrC4833_p4, RrC492_p2, RrC4981_p1, RrC4995_p2, RrC503_p1, RrC527_p2, RrC5328_p2, RrC5334_p2, RrC5382_p4, RrC5392_p2, RrC5429_p3, RrC5451_p1, RrC5605_p2, RrC5710_p1, RrC5734_p1, RrC5854_p2, RrC585_p3, RrC5899_p3, RrC5900_p3, RrC5939_p1, RrC61_p4, RrC6211_p1,
RrC6288_p1, RrC633_p4, RrC6357_p2, RrC635_p4, RrC6385_p1, RrC6394_p2, RrC6399_p1, RrC6456_p1, RrC645_p10, RrC6694_p4, RrC6721_p2, RrC6734_p1, RrC6820_p2, RrC6898_p1, RrC6908_p1, RrC699_p2, RrC7051_p2, RrC7188_p1, RrC723_p9, RrC732_p3, RrC7435_p2, RrC743_p4, RrC7482_p1, RrC7614_p2, RrC7660_p2,
RrC789_p4, RrC78_p2, RrC78_p3, RrC8097_p3, RrC8255_p1, RrC8278_p2, RrC8387_p1, RrC840_p1, RrC8434_p3, RrC8553_p1, RrC871_p3, RrC873_p4, RrC8844_p2, RrC887_p5, RrC9127_p2, RrC9191_p2, RrC938_p2, RrC941_p2, RrC9625_p2, RrC963_p2, RrC9648_p1, RrC966_p2, RrC979_p1, RrC9816_p1, RrC9816_p2,
RrC9862_p2, RrC9885_p1, RrC989_p5, RrC990_p6, RrC991_p3, RrC9_p7

Regulon: RrC1900_p1 targets
